Organism: Bacteroides xylanisolvens SD CC 1b
Category: Metabolite Pathway / Metabolic
Propagated by homology from SMP0002108

Description:
2-O-α-Mannosyl-D-glycerate (MG; also named as Alpha-Mannosylglycerate) is an organic compound that will affect the osmosis in hyperthermophilic archaea and bacteria. In E.coli, 2-O-α-mannosyl-D-glycerate PTS permease (mngA) import MG into cell, and then phosphorylate MG to 2-O-(6-phospho-α-mannosyl)-D-glycerate by phosphocarrier protein HPr. 2-O-(6-phospho-α-mannosyl)-D-glycerate is converted to glyceric acid as well as mannose 6-phosphate by alpha-mannosidase mngB. Finally, glyceric acid is catalyzed to 2-Phospho-D-glyceric acid with ATP as energy source by Glycerate kinase 2. E.coli can't use MG as osmotic stress protection, but it can use MG as a carbon source.

Proteins:
Glycerate kinase; Transcriptional regulator

Genes in the diagram:
BN890_21840, BN890_19620, BN890_53280, BN890_46180

Compounds and other labels in the diagram:
2(α-D-Mannosyl)-D-glycerate; 2-O-(6-Phospho-α-mannosyl)-D-glycerate; 2-Phospho-D-glyceric acid; Adenosine diphosphate; Adenosine triphosphate; Gluconeogenesis; Glyceric acid; Hydrogen Ion; L-Malic acid; Mannose 6-phosphate; Water

Reactions among these elements:
1. Glyceric acid + Adenosine triphosphate => 2-Phospho-D-glyceric acid + Adenosine diphosphate + Hydrogen Ion; catalyst: glycerate kinase

Pathway: 2-O-alpha-Mannosyl-D-glycerate Degradation (SMP0486862, PW510136)